Organism: Rhodnius prolixus. Proteins placed by automatic annotation (unreviewed entries).

Other members. Genes: RPRC012227 (T1I7F5)

Pathway: phosphatidylinositol signaling pathway (signal transduction) in Rhodnius prolixus.
